A KEGG organism pathway
Organism: Oceanobacillus oncorhynchi (Prokaryotes > Bacteria > Bacilli > Oceanobacillus)
Derived from the reference map by orthology, which does not show that the pathway is active here.

## Reaction sequence 1
(1) alpha-D-Glucose => alpha-D-Glucose 6-phosphate. ATP + alpha-D-Glucose <=> ADP + alpha-D-Glucose 6-phosphate (R01786, EC 2.7.1.2). Catalysed by glucokinase: NP440_14010.
(2) alpha-D-Glucose 6-phosphate <=> D-Fructose 6-phosphate (R13199, EC 5.3.1.9). Catalysed by glucose-6-phosphate isomerase: NP440_16695.
(3) D-Fructose 6-phosphate => D-Fructose 1,6-bisphosphate. ATP + D-Fructose 6-phosphate <=> ADP + D-Fructose 1,6-bisphosphate (R00756, EC 2.7.1.11). Catalysed by 6-phosphofructokinase 1: pfkA (NP440_15770); ATP-dependent phosphofructokinase / diphosphate-dependent phosphofructokinase: NP440_03630.
(4) D-Fructose 1,6-bisphosphate <=> Glycerone phosphate + D-Glyceraldehyde 3-phosphate (R01068, EC 4.1.2.13). Catalysed by fructose-bisphosphate aldolase, class I: NP440_21350; fructose-bisphosphate aldolase, class II: NP440_17630, fba (NP440_20305), NP440_21375, NP440_03475.
(5) Glycerone phosphate <=> D-Glyceraldehyde 3-phosphate. D-Glyceraldehyde 3-phosphate <=> Glycerone phosphate (R01015, EC 5.3.1.1). Catalysed by triosephosphate isomerase (TIM): tpiA (NP440_17515), tpiA (NP440_01430).
(6) D-Glyceraldehyde 3-phosphate <=> 3-Phospho-D-glyceroyl phosphate. D-Glyceraldehyde 3-phosphate + Orthophosphate + NAD+ <=> 3-Phospho-D-glyceroyl phosphate + NADH + H+ (R01061, EC 1.2.1.12, 1.2.1.59). Catalysed by glyceraldehyde 3-phosphate dehydrogenase (phosphorylating): gap (NP440_17525); glyceraldehyde-3-phosphate dehydrogenase (NAD(P)+) (phosphorylating): NP440_13230. Alternatively: D-Glyceraldehyde 3-phosphate + Orthophosphate + NADP+ <=> 3-Phospho-D-glyceroyl phosphate + NADPH + H+ (R01063, EC 1.2.1.59). Catalysed by glyceraldehyde-3-phosphate dehydrogenase (NAD(P)+) (phosphorylating): NP440_13230.
(7) 3-Phospho-D-glyceroyl phosphate <=> 3-Phospho-D-glycerate. ATP + 3-Phospho-D-glycerate <=> ADP + 3-Phospho-D-glyceroyl phosphate (R01512, EC 2.7.2.3). Catalysed by phosphoglycerate kinase: NP440_17520.
(8) 3-Phospho-D-glycerate <=> 2-Phospho-D-glycerate. 2-Phospho-D-glycerate <=> 3-Phospho-D-glycerate (R01518, EC 5.4.2.11, 5.4.2.12). Catalysed by 2,3-bisphosphoglycerate-dependent phosphoglycerate mutase: NP440_02435, gpmA (NP440_03110); 2,3-bisphosphoglycerate-independent phosphoglycerate mutase: gpmI (NP440_17510).
(9) 2-Phospho-D-glycerate <=> Phosphoenolpyruvate. 2-Phospho-D-glycerate <=> Phosphoenolpyruvate + H2O (R00658, EC 4.2.1.11). Catalysed by enolase 1/2/3: eno (NP440_17505).
(10) Phosphoenolpyruvate => Pyruvate. ATP + Pyruvate <=> ADP + Phosphoenolpyruvate (R00200, EC 2.7.1.40). Catalysed by pyruvate kinase: pyk (NP440_15765).

## Reaction sequence 2
(1) Oxaloacetate => Phosphoenolpyruvate. ATP + Oxaloacetate <=> ADP + Phosphoenolpyruvate + CO2 (R00341, EC 4.1.1.49). Catalysed by phosphoenolpyruvate carboxykinase (ATP): pckA (NP440_16595).
(2) Phosphoenolpyruvate <=> 2-Phospho-D-glycerate. Reaction R00658 (eno), as in step 9 of reaction sequence 1.
(3) 2-Phospho-D-glycerate <=> 3-Phospho-D-glycerate. Reaction R01518 (NP440_02435, gpmA, gpmI), as in step 8 of reaction sequence 1.
(4) 3-Phospho-D-glycerate <=> 3-Phospho-D-glyceroyl phosphate. Reaction R01512 (NP440_17520), as in step 7 of reaction sequence 1.
(5) 3-Phospho-D-glyceroyl phosphate <=> D-Glyceraldehyde 3-phosphate. Reaction R01061 (gap, NP440_13230), as in step 6 of reaction sequence 1. Alternatively: Reaction R01063 (NP440_13230), as in step 6 of reaction sequence 1.
(6) D-Glyceraldehyde 3-phosphate <=> Glycerone phosphate. Reaction R01015 (tpiA), as in step 5 of reaction sequence 1.
(7) Glycerone phosphate + D-Glyceraldehyde 3-phosphate <=> D-Fructose 1,6-bisphosphate. Reaction R01068 (NP440_21350, NP440_17630, fba, NP440_21375, NP440_03475), as in step 4 of reaction sequence 1.
(8) D-Fructose 1,6-bisphosphate => D-Fructose 6-phosphate. D-Fructose 1,6-bisphosphate + H2O <=> D-Fructose 6-phosphate + Orthophosphate (R00762, EC 3.1.3.11). Catalysed by fructose-1,6-bisphosphatase II: glpX (NP440_00655); fructose-1,6-bisphosphatase III: NP440_03845.

## Reaction sequence 3
(1) Pyruvate + Thiamin diphosphate => 2-(alpha-Hydroxyethyl)thiamine diphosphate. Pyruvate + Thiamin diphosphate <=> 2-(alpha-Hydroxyethyl)thiamine diphosphate + CO2 (R00014, EC 1.2.4.1). Catalysed by pyruvate dehydrogenase E1 component subunit alpha: pdhA (NP440_15560); pyruvate dehydrogenase E1 component subunit beta: NP440_15555.
(2) 2-(alpha-Hydroxyethyl)thiamine diphosphate + Enzyme N6-(lipoyl)lysine <=> [Dihydrolipoyllysine-residue acetyltransferase] S-acetyldihydrolipoyllysine + Thiamin diphosphate (R03270, EC 1.2.4.1). Catalysed by pyruvate dehydrogenase E1 component subunit alpha: pdhA; pyruvate dehydrogenase E1 component subunit beta: NP440_15555.
(3) [Dihydrolipoyllysine-residue acetyltransferase] S-acetyldihydrolipoyllysine <=> Acetyl-CoA + Enzyme N6-(dihydrolipoyl)lysine. Acetyl-CoA + Enzyme N6-(dihydrolipoyl)lysine <=> CoA + [Dihydrolipoyllysine-residue acetyltransferase] S-acetyldihydrolipoyllysine (R02569, EC 2.3.1.12). Catalysed by pyruvate dehydrogenase E2 component (dihydrolipoyllysine-residue acetyltransferase): NP440_10320, NP440_15550, NP440_21720.
Alternative to steps 1-3: Pyruvate => Acetyl-CoA. Pyruvate + CoA + NAD+ <=> Acetyl-CoA + CO2 + NADH + H+ (R00209, EC 1.2.1.104). Catalysed by pyruvate dehydrogenase E1 component subunit alpha: pdhA; pyruvate dehydrogenase E1 component subunit beta: NP440_15555; dihydrolipoyl dehydrogenase: lpdA (NP440_10325), lpdA (NP440_12465), lpdA (NP440_15545), lpdA (NP440_21715); pyruvate dehydrogenase E2 component (dihydrolipoyllysine-residue acetyltransferase): NP440_10320, NP440_15550, NP440_21720.
(4) Enzyme N6-(dihydrolipoyl)lysine <=> Enzyme N6-(lipoyl)lysine. Enzyme N6-(dihydrolipoyl)lysine + NAD+ <=> Enzyme N6-(lipoyl)lysine + NADH + H+ (R07618, EC 1.8.1.4). Catalysed by dihydrolipoyl dehydrogenase: lpdA.

## Further reactions
beta-D-Glucose => beta-D-Glucose 6-phosphate. ATP + beta-D-Glucose <=> ADP + beta-D-Glucose 6-phosphate (R01600, EC 2.7.1.2). Catalysed by glucokinase: NP440_14010.
alpha-D-Glucose 6-phosphate <=> beta-D-Glucose 6-phosphate (R02739, EC 5.3.1.9). Catalysed by glucose-6-phosphate isomerase: NP440_16695.
alpha-D-Glucose 6-phosphate <=> beta-D-Fructose 6-phosphate (R02740, EC 5.3.1.9). Catalysed by glucose-6-phosphate isomerase: NP440_16695.
D-Fructose 6-phosphate <=> D-Fructose 1,6-bisphosphate. Diphosphate + D-Fructose 6-phosphate <=> Orthophosphate + D-Fructose 1,6-bisphosphate (R00764, EC 2.7.1.90). Catalysed by ATP-dependent phosphofructokinase / diphosphate-dependent phosphofructokinase: NP440_03630.
Pyruvate <=> Phosphoenolpyruvate. ATP + Pyruvate + Orthophosphate <=> AMP + Phosphoenolpyruvate + Diphosphate (R00206, EC 2.7.9.1). Catalysed by pyruvate, orthophosphate dikinase: ppdK (NP440_09820).
Acetate => Acetyl-CoA. ATP + Acetate + CoA <=> AMP + Diphosphate + Acetyl-CoA (R00235, EC 6.2.1.1). Catalysed by acetyl-CoA synthetase: NP440_18405, acsA (NP440_00120).
Acetaldehyde <=> Acetate. Acetaldehyde + NAD+ + H2O <=> Acetate + NADH + H+ (R00710, EC 1.2.1.3). Catalysed by aldehyde dehydrogenase (NAD+): NP440_12420, NP440_01910.
Acetaldehyde <=> Acetate. Acetaldehyde + NADP+ + H2O <=> Acetate + NADPH + H+ (R00711, EC 1.2.1.-). Catalysed by aldehyde dehydrogenase: NP440_17920.
(S)-Lactate <=> Pyruvate. (S)-Lactate + NAD+ <=> Pyruvate + NADH + H+ (R00703, EC 1.1.1.27). Catalysed by L-lactate dehydrogenase: NP440_21475.
Ethanol <=> Acetaldehyde. Ethanol + NAD+ <=> Acetaldehyde + NADH + H+ (R00754, EC 1.1.1.1). Catalysed by alcohol dehydrogenase: NP440_07410; acetaldehyde dehydrogenase / alcohol dehydrogenase: adhE (NP440_01005).
D-Glucose 1-phosphate <=> alpha-D-Glucose 6-phosphate (R00959, EC 5.4.2.2). Catalysed by phosphoglucomutase: NP440_03130.
D-Glucose => alpha-D-Glucose 6-phosphate. Protein N(pi)-phospho-L-histidine + D-Glucose <=> Protein histidine + alpha-D-Glucose 6-phosphate (R02738, EC 2.7.1.199). Catalysed by sugar PTS system EIIA component: NP440_02465, NP440_04215; glucose PTS system EIICBA or EIICB component: ptsG (NP440_18145).
Salicin => Salicin 6-phosphate. Protein N(pi)-phospho-L-histidine + Salicin <=> Protein histidine + Salicin 6-phosphate (R04394, EC 2.7.1.-). Catalysed by sugar PTS system EIIA component: NP440_02465, NP440_04215.
Salicin 6-phosphate => beta-D-Glucose 6-phosphate. Salicin 6-phosphate + H2O <=> Salicyl alcohol + beta-D-Glucose 6-phosphate (R05134, EC 3.2.1.86). Catalysed by 6-phospho-beta-glucosidase: NP440_03000, NP440_03055; 6-phospho-beta-glucosidase: NP440_18500, NP440_19135, NP440_19665, NP440_21775, NP440_00945, bglA (NP440_02950), NP440_03020, NP440_07540.
Arbutin => Arbutin 6-phosphate. Protein N(pi)-phospho-L-histidine + Arbutin <=> Protein histidine + Arbutin 6-phosphate (R05132, EC 2.7.1.-). Catalysed by sugar PTS system EIIA component: NP440_02465, NP440_04215.
Arbutin 6-phosphate => beta-D-Glucose 6-phosphate. Arbutin 6-phosphate + H2O <=> Hydroquinone + beta-D-Glucose 6-phosphate (R05133, EC 3.2.1.86). Catalysed by 6-phospho-beta-glucosidase: NP440_03000, NP440_03055; 6-phospho-beta-glucosidase: NP440_18500, NP440_19135, NP440_19665, NP440_21775, NP440_00945, bglA, NP440_03020, NP440_07540.

## Compounds on the reference map, across all species
Pyruvate; Acetyl-CoA; D-Glucose; Acetate; Oxaloacetate; Thiamin diphosphate; Phosphoenolpyruvate; Acetaldehyde; D-Fructose 6-phosphate; D-Glucose 1-phosphate; Glycerone phosphate; D-Glyceraldehyde 3-phosphate; (S)-Lactate; 3-Phospho-D-glycerate; beta-D-Glucose; 3-Phospho-D-glyceroyl phosphate; alpha-D-Glucose; D-Fructose 1,6-bisphosphate; Ethanol; 2-Phospho-D-glycerate; alpha-D-Glucose 6-phosphate; 2,3-Bisphospho-D-glycerate; beta-D-Glucose 6-phosphate; Salicin; 2-(alpha-Hydroxyethyl)thiamine diphosphate; Arbutin; Arbutin 6-phosphate; Salicin 6-phosphate; Enzyme N6-(lipoyl)lysine; Enzyme N6-(dihydrolipoyl)lysine; [Dihydrolipoyllysine-residue acetyltransferase] S-acetyldihydrolipoyllysine

Name of this pathway: Glycolysis / Gluconeogenesis - Oceanobacillus oncorhynchi
KEGG pathway oon00010
Class: Metabolism > Carbohydrate metabolism

Glycolysis is the process of converting glucose into pyruvate and generating small amounts of ATP (energy) and NADH (reducing power). It is a central pathway that produces important precursor metabolites: six-carbon compounds of glucose-6P and fructose-6P and three-carbon compounds of glycerone-P, glyceraldehyde-3P, glycerate-3P, phosphoenolpyruvate, and pyruvate. Acetyl-CoA, another important precursor metabolite, is produced by oxidative decarboxylation of pyruvate. When the enzyme genes of this pathway are examined in completely sequenced genomes, the reaction steps of three-carbon compounds from glycerone-P to pyruvate form a conserved core module, which is found in almost all organisms and which sometimes contains operon structures in bacterial genomes. Gluconeogenesis is a synthesis pathway of glucose from noncarbohydrate precursors. It is essentially a reversal of glycolysis with minor variations of alternative paths.

## Modules complete in this genome
Glycolysis, core module involving three-carbon compounds (M00002)
Gluconeogenesis, oxaloacetate => fructose-6P (M00003)
Glycolysis (Embden-Meyerhof pathway), glucose => pyruvate (M00001)
Pyruvate oxidation, pyruvate => acetyl-CoA (M00307)

## Related pathways
Citrate cycle (TCA cycle); Pentose phosphate pathway; Starch and sucrose metabolism; Pyruvate metabolism; Propanoate metabolism; Carbon fixation by Calvin cycle
